# Glycolysis / Gluconeogenesis - Brevibacillus ruminantium
KEGG pathway brum00010
Organism: Brevibacillus ruminantium (Prokaryotes > Bacteria > Bacilli > Brevibacillus)
Projected from a reference pathway through KEGG orthologs, so not all of it need apply to this organism.
Class: Metabolism > Carbohydrate metabolism

Glycolysis is the process of converting glucose into pyruvate and generating small amounts of ATP (energy) and NADH (reducing power). It is a central pathway that produces important precursor metabolites: six-carbon compounds of glucose-6P and fructose-6P and three-carbon compounds of glycerone-P, glyceraldehyde-3P, glycerate-3P, phosphoenolpyruvate, and pyruvate. Acetyl-CoA, another important precursor metabolite, is produced by oxidative decarboxylation of pyruvate. When the enzyme genes of this pathway are examined in completely sequenced genomes, the reaction steps of three-carbon compounds from glycerone-P to pyruvate form a conserved core module, which is found in almost all organisms and which sometimes contains operon structures in bacterial genomes. Gluconeogenesis is a synthesis pathway of glucose from noncarbohydrate precursors. It is essentially a reversal of glycolysis with minor variations of alternative paths.

Glycolysis (Embden-Meyerhof pathway), glucose => pyruvate (module M00001, complete in this genome)
Step 1: alpha-D-Glucose => alpha-D-Glucose 6-phosphate. ATP + alpha-D-Glucose <=> ADP + alpha-D-Glucose 6-phosphate (R01786, EC 2.7.1.2). Catalysed by glucokinase: NDK47_03940.
Step 2: alpha-D-Glucose 6-phosphate <=> D-Fructose 6-phosphate (R13199, EC 5.3.1.9). Catalysed by glucose-6-phosphate isomerase: NDK47_22540.
Step 3: D-Fructose 6-phosphate => D-Fructose 1,6-bisphosphate. ATP + D-Fructose 6-phosphate <=> ADP + D-Fructose 1,6-bisphosphate (R00756, EC 2.7.1.11). Catalysed by 6-phosphofructokinase 1: pfkA (NDK47_20165); ATP-dependent phosphofructokinase / diphosphate-dependent phosphofructokinase: NDK47_11270.
Step 4: D-Fructose 1,6-bisphosphate <=> Glycerone phosphate + D-Glyceraldehyde 3-phosphate (R01068, EC 4.1.2.13). Catalysed by fructose-bisphosphate aldolase, class II: fba (NDK47_11240), fba (NDK47_25610).
Step 5: Glycerone phosphate <=> D-Glyceraldehyde 3-phosphate. D-Glyceraldehyde 3-phosphate <=> Glycerone phosphate (R01015, EC 5.3.1.1). Catalysed by triosephosphate isomerase (TIM): tpiA (NDK47_24430).
Step 6: D-Glyceraldehyde 3-phosphate <=> 3-Phospho-D-glyceroyl phosphate. D-Glyceraldehyde 3-phosphate + Orthophosphate + NAD+ <=> 3-Phospho-D-glyceroyl phosphate + NADH + H+ (R01061, EC 1.2.1.12, 1.2.1.59). Catalysed by glyceraldehyde 3-phosphate dehydrogenase (phosphorylating): gap (NDK47_24440); glyceraldehyde-3-phosphate dehydrogenase (NAD(P)+) (phosphorylating): NDK47_20025. Alternatively: D-Glyceraldehyde 3-phosphate + Orthophosphate + NADP+ <=> 3-Phospho-D-glyceroyl phosphate + NADPH + H+ (R01063, EC 1.2.1.59). Catalysed by glyceraldehyde-3-phosphate dehydrogenase (NAD(P)+) (phosphorylating): NDK47_20025.
Step 7: 3-Phospho-D-glyceroyl phosphate <=> 3-Phospho-D-glycerate. ATP + 3-Phospho-D-glycerate <=> ADP + 3-Phospho-D-glyceroyl phosphate (R01512, EC 2.7.2.3). Catalysed by phosphoglycerate kinase: NDK47_24435.
Step 8: 3-Phospho-D-glycerate <=> 2-Phospho-D-glycerate. 2-Phospho-D-glycerate <=> 3-Phospho-D-glycerate (R01518, EC 5.4.2.12). Catalysed by 2,3-bisphosphoglycerate-independent phosphoglycerate mutase: gpmI (NDK47_24425).
Step 9: 2-Phospho-D-glycerate <=> Phosphoenolpyruvate. 2-Phospho-D-glycerate <=> Phosphoenolpyruvate + H2O (R00658, EC 4.2.1.11). Catalysed by enolase 1/2/3: eno (NDK47_24420).
Step 10: Phosphoenolpyruvate => Pyruvate. ATP + Pyruvate <=> ADP + Phosphoenolpyruvate (R00200, EC 2.7.1.40). Catalysed by pyruvate kinase: pyk (NDK47_20160).

Gluconeogenesis, oxaloacetate => fructose-6P (module M00003, complete in this genome)
Step 1: Oxaloacetate => Phosphoenolpyruvate. ATP + Oxaloacetate <=> ADP + Phosphoenolpyruvate + CO2 (R00341, EC 4.1.1.49). Catalysed by phosphoenolpyruvate carboxykinase (ATP): pckA (NDK47_05505).
Step 2: Phosphoenolpyruvate <=> 2-Phospho-D-glycerate. Reaction R00658 (eno), as in step 9 of module M00001.
Step 3: 2-Phospho-D-glycerate <=> 3-Phospho-D-glycerate. Reaction R01518 (gpmI), as in step 8 of module M00001.
Step 4: 3-Phospho-D-glycerate <=> 3-Phospho-D-glyceroyl phosphate. Reaction R01512 (NDK47_24435), as in step 7 of module M00001.
Step 5: 3-Phospho-D-glyceroyl phosphate <=> D-Glyceraldehyde 3-phosphate. Reaction R01061 (gap, NDK47_20025), as in step 6 of module M00001. Alternatively: Reaction R01063 (NDK47_20025), as in step 6 of module M00001.
Step 6: D-Glyceraldehyde 3-phosphate <=> Glycerone phosphate. Reaction R01015 (tpiA), as in step 5 of module M00001.
Step 7: Glycerone phosphate + D-Glyceraldehyde 3-phosphate <=> D-Fructose 1,6-bisphosphate. Reaction R01068 (fba), as in step 4 of module M00001.
Step 8: D-Fructose 1,6-bisphosphate => D-Fructose 6-phosphate. D-Fructose 1,6-bisphosphate + H2O <=> D-Fructose 6-phosphate + Orthophosphate (R00762, EC 3.1.3.11). Catalysed by fructose-1,6-bisphosphatase II: glpX (NDK47_05800), glpX (NDK47_25595).

Pyruvate oxidation, pyruvate => acetyl-CoA (module M00307, complete in this genome)
Step 1: Pyruvate + Thiamin diphosphate => 2-(alpha-Hydroxyethyl)thiamine diphosphate. Pyruvate + Thiamin diphosphate <=> 2-(alpha-Hydroxyethyl)thiamine diphosphate + CO2 (R00014, EC 1.2.4.1). Catalysed by pyruvate dehydrogenase E1 component subunit alpha: pdhA (NDK47_12590); pyruvate dehydrogenase E1 component subunit beta: NDK47_12595.
Step 2: 2-(alpha-Hydroxyethyl)thiamine diphosphate + Enzyme N6-(lipoyl)lysine <=> [Dihydrolipoyllysine-residue acetyltransferase] S-acetyldihydrolipoyllysine + Thiamin diphosphate (R03270, EC 1.2.4.1). Catalysed by pyruvate dehydrogenase E1 component subunit alpha: pdhA; pyruvate dehydrogenase E1 component subunit beta: NDK47_12595.
Step 3: [Dihydrolipoyllysine-residue acetyltransferase] S-acetyldihydrolipoyllysine <=> Acetyl-CoA + Enzyme N6-(dihydrolipoyl)lysine. Acetyl-CoA + Enzyme N6-(dihydrolipoyl)lysine <=> CoA + [Dihydrolipoyllysine-residue acetyltransferase] S-acetyldihydrolipoyllysine (R02569, EC 2.3.1.12). Catalysed by pyruvate dehydrogenase E2 component (dihydrolipoyllysine-residue acetyltransferase): NDK47_12600, NDK47_26470.
- Alternative to steps 1-3: Pyruvate => Acetyl-CoA. Pyruvate + CoA + NAD+ <=> Acetyl-CoA + CO2 + NADH + H+ (R00209, EC 1.2.1.104). Catalysed by pyruvate dehydrogenase E1 component subunit alpha: pdhA; pyruvate dehydrogenase E1 component subunit beta: NDK47_12595; dihydrolipoyl dehydrogenase: lpdA (NDK47_12605), lpdA (NDK47_15680), lpdA (NDK47_26465); pyruvate dehydrogenase E2 component (dihydrolipoyllysine-residue acetyltransferase): NDK47_12600, NDK47_26470. Alternatively: 2 Reduced ferredoxin + Acetyl-CoA + CO2 + 2 H+ <=> 2 Oxidized ferredoxin + Pyruvate + CoA (R01196, EC 1.2.7.11). Catalysed by 2-oxoglutarate/2-oxoacid ferredoxin oxidoreductase subunit alpha: NDK47_12380; 2-oxoglutarate/2-oxoacid ferredoxin oxidoreductase subunit beta: NDK47_12385.
Step 4: Enzyme N6-(dihydrolipoyl)lysine <=> Enzyme N6-(lipoyl)lysine. Enzyme N6-(dihydrolipoyl)lysine + NAD+ <=> Enzyme N6-(lipoyl)lysine + NADH + H+ (R07618, EC 1.8.1.4). Catalysed by dihydrolipoyl dehydrogenase: lpdA.

Further reactions
- beta-D-Glucose => beta-D-Glucose 6-phosphate. ATP + beta-D-Glucose <=> ADP + beta-D-Glucose 6-phosphate (R01600, EC 2.7.1.2). Catalysed by glucokinase: NDK47_03940.
- alpha-D-Glucose 6-phosphate <=> beta-D-Glucose 6-phosphate (R02739, EC 5.3.1.9). Catalysed by glucose-6-phosphate isomerase: NDK47_22540.
- alpha-D-Glucose 6-phosphate <=> beta-D-Fructose 6-phosphate (R02740, EC 5.3.1.9). Catalysed by glucose-6-phosphate isomerase: NDK47_22540.
- D-Fructose 6-phosphate <=> D-Fructose 1,6-bisphosphate. Diphosphate + D-Fructose 6-phosphate <=> Orthophosphate + D-Fructose 1,6-bisphosphate (R00764, EC 2.7.1.90). Catalysed by ATP-dependent phosphofructokinase / diphosphate-dependent phosphofructokinase: NDK47_11270.
- Acetate => Acetyl-CoA. ATP + Acetate + CoA <=> AMP + Diphosphate + Acetyl-CoA (R00235, EC 6.2.1.1). Catalysed by acetyl-CoA synthetase: NDK47_14465, acsA (NDK47_16735).
- Acetaldehyde <=> Acetate. Acetaldehyde + NAD+ + H2O <=> Acetate + NADH + H+ (R00710, EC 1.2.1.3). Catalysed by aldehyde dehydrogenase (NAD+): NDK47_04530.
- Acetaldehyde <=> Acetate. Acetaldehyde + NADP+ + H2O <=> Acetate + NADPH + H+ (R00711, EC 1.2.1.-). Catalysed by aldehyde dehydrogenase: NDK47_05055.
- Ethanol <=> Acetaldehyde. Ethanol + NAD+ <=> Acetaldehyde + NADH + H+ (R00754, EC 1.1.1.1). Catalysed by S-(hydroxymethyl)glutathione dehydrogenase / alcohol dehydrogenase: NDK47_09390; alcohol dehydrogenase, propanol-preferring: adhP (NDK47_05050).
- D-Glucose 1-phosphate <=> alpha-D-Glucose 6-phosphate (R00959, EC 5.4.2.2). Catalysed by phosphoglucomutase: NDK47_14245.
- D-Glucose => alpha-D-Glucose 6-phosphate. Protein N(pi)-phospho-L-histidine + D-Glucose <=> Protein histidine + alpha-D-Glucose 6-phosphate (R02738, EC 2.7.1.199). Catalysed by sugar PTS system EIIA component: NDK47_00240.
- Salicin => Salicin 6-phosphate. Protein N(pi)-phospho-L-histidine + Salicin <=> Protein histidine + Salicin 6-phosphate (R04394, EC 2.7.1.-). Catalysed by sugar PTS system EIIA component: NDK47_00240.
- Arbutin => Arbutin 6-phosphate. Protein N(pi)-phospho-L-histidine + Arbutin <=> Protein histidine + Arbutin 6-phosphate (R05132, EC 2.7.1.-). Catalysed by sugar PTS system EIIA component: NDK47_00240.

Compounds on the reference map, across all species
Pyruvate; Acetyl-CoA; D-Glucose; Acetate; Oxaloacetate; Thiamin diphosphate; Phosphoenolpyruvate; Acetaldehyde; D-Fructose 6-phosphate; D-Glucose 1-phosphate; Glycerone phosphate; D-Glyceraldehyde 3-phosphate; (S)-Lactate; 3-Phospho-D-glycerate; beta-D-Glucose; 3-Phospho-D-glyceroyl phosphate; alpha-D-Glucose; D-Fructose 1,6-bisphosphate; Ethanol; 2-Phospho-D-glycerate; alpha-D-Glucose 6-phosphate; 2,3-Bisphospho-D-glycerate; beta-D-Glucose 6-phosphate; Salicin; 2-(alpha-Hydroxyethyl)thiamine diphosphate; Arbutin; Arbutin 6-phosphate; Salicin 6-phosphate; Enzyme N6-(lipoyl)lysine; Enzyme N6-(dihydrolipoyl)lysine; [Dihydrolipoyllysine-residue acetyltransferase] S-acetyldihydrolipoyllysine

Modules complete in this genome
- Glycolysis, core module involving three-carbon compounds (M00002)
- Gluconeogenesis, oxaloacetate => fructose-6P (M00003)
- Glycolysis (Embden-Meyerhof pathway), glucose => pyruvate (M00001)
- Pyruvate oxidation, pyruvate => acetyl-CoA (M00307)

Related pathways
- Citrate cycle (TCA cycle); Pentose phosphate pathway; Starch and sucrose metabolism; Pyruvate metabolism; Propanoate metabolism; Carbon fixation by Calvin cycle
